Tricarboxylic acid cycle in Aphis glycines

Class: Carbohydrate metabolism. Proteins placed by automatic annotation (unreviewed entries).

Sub-pathway: isocitrate from oxaloacetate
Step 1 of 2: citrate synthase (unknown stereospecificity) (EC 2.3.3.16); citrate (Si)-synthase (EC 2.3.3.1). Genes: AGLY_004202 (A0A6G0TZV4)
  oxaloacetate + acetyl-CoA + H2O = citrate + CoA + H(+) [RHEA:16845]
Step 2 of 2: aconitate hydratase (EC 4.2.1.3). Genes: AGLY_006273 (A0A6G0TQK1)
  citrate = D-threo-isocitrate [RHEA:10336]

Sub-pathway: succinate from succinyl-CoA (ligase route)
Step 1 of 1: succinate--CoA ligase (ADP-forming) (EC 6.2.1.5); succinate--CoA ligase (GDP-forming) (EC 6.2.1.4). Genes: AGLY_007811 (A0A6G0TQD2)
  succinate + ATP + CoA = succinyl-CoA + ADP + phosphate [RHEA:17661]
  GTP + succinate + CoA = succinyl-CoA + GDP + phosphate [RHEA:22120]

Sub-pathway: fumarate from succinate (eukaryal route)
Step 1 of 1: succinate dehydrogenase (EC 1.3.5.1). Genes: AGLY_011702 (A0A6G0TAY7), AGLY_006625 (A0A6G0TS52)
  a quinone + succinate = fumarate + a quinol [RHEA:40523]

Not placed at a step:
Other members. Genes: AGLY_006950 (A0A6G0TPN6), AGLY_001340 (A0A6G0U4W1)
